spermine and spermidine degradation III

Organism: Brassica oleracea var. oleracea
Source: Boleracea_oleraceaCyc enzyme list, placed on PMN pathways by enzyme name (computationally predicted pathway/genome database)

Identifier: PWY-6441
Synonyms: polyamine degradation III
Pathway class: Spermine and Spermidine Degradation
Evidence in the reference record: computational

Summary (from the reference record of this pathway):
General Background Polyamines are widespread in both prokaryotes and eukaryotes, with spermine, spermidine, and putrescine being the most abundant ones. Polyamines play important roles in cell growth and differentiation, in responses to abiotic stress such as potassium deficiency, osmotic shock, drought and salt stress, and in plant-pathogen interactions. In plants, polyamines can be degraded via two routes, the so-called terminal catabolic pathway and the back-conversion pathway. In both cases, H2O2 was produced as a by-product. In the terminal catabolic pathway, plant apoplastic polyamine oxidases (PAOs) oxidize spermine and spermidine to 1,3-diaminopropane, H2O2 and the corresponding aminoaldehydes. These compounds cannot be converted directly to other polyamines. Therefore, this route is referred to as the terminal catabolic pathway [PMID 16406305]. In the back-conversion pathway, polyamines are interconverted. The peroxisome-localized PAOs oxidize spermine to spermidine, and consequently oxidize spermidine to putrescine [PMID 18583528]. Putrescine can be further degraded by putrescine oxidase (see putrescine degradation IV). About This Pathway In the back-conversion pathway, unlike in mammals where acetyl-derivatives of spermine and spemidine are the best substrates of PAOs, the plant PAOs characterized so far act much better on spermine and/or spermidine than their acetyl-derivatives [PMID 18583528, 18703589, 16778015].

Reactions in order:
1. spermine + dioxygen + H2O => spermidine + 3-aminopropanal + hydrogen peroxide (EC 1.5.3.17, 1.5.3.16; RXN-9015)
   enzyme: spermine oxidase, encoded by Bo2g101900, Bo3g062600, Bo3g036310, Bo6g076170, Bo3g009300, Bo1g135030, Bo1g105380, Bo3g073010, Bo9g018920, Bo4g018510, Bo9g036780, Bo8g043530, Bo4g192890, Bo2g052580, Bo9g072840, Bo6g030770, Bo7g113850, Bo1g016100
2. spermidine + dioxygen + H2O => putrescine + 3-aminopropanal + hydrogen peroxide (EC 1.5.3.17; RXN-12089)
   enzyme: spermidine oxidase, encoded by Bo2g101900, Bo3g062600, Bo3g036310, Bo6g076170, Bo3g009300, Bo1g135030, Bo1g105380, Bo3g073010, Bo9g018920, Bo4g018510, Bo9g036780, Bo8g043530, Bo4g192890, Bo2g052580, Bo9g072840, Bo6g030770, Bo7g113850, Bo1g016100

Genes (18): Bo2g101900, Bo3g062600, Bo3g036310, Bo6g076170, Bo3g009300, Bo1g135030, Bo1g105380, Bo3g073010, Bo9g018920, Bo4g018510, Bo9g036780, Bo8g043530, Bo4g192890, Bo2g052580, Bo9g072840, Bo6g030770, Bo7g113850, Bo1g016100
